AMP biosynthesis via salvage pathway in Hydrogenispora ethanolica

Class: Purine metabolism. Proteins placed by automatic annotation (unreviewed entries).

Sub-pathway: AMP from ADP
Step 1 of 1: adenylate kinase (EC 2.7.4.3). Genes: adk (EDC14_101523, A0A4R1RKW0)
  AMP + ATP = 2 ADP [RHEA:12973]

Sub-pathway: AMP from adenine
Step 1 of 1: adenine phosphoribosyltransferase (EC 2.4.2.7). Genes: apt (EDC14_102935, A0A4R1R8M7)
  AMP + diphosphate = 5-phospho-alpha-D-ribose 1-diphosphate + adenine [RHEA:16609]
